Glucan Metabolism in Ulvibacter litoralis DSM 16195
Subsystem of EMBL GEMs Ulvibacter litoralis DSM 16195, a genome-scale metabolic model of Ulvibacter litoralis DSM 16195. It holds 3 reactions and 1 gene.
The model file names no subsystems; reactions are grouped by the subsystem or pathway that their identifiers have in BiGG, VMH, KEGG or MetaCyc, so a group may be only a fragment of its pathway.

reaction | equation | compartment | EC | gene rule | PMID
Glucan hydrolysis by beta-1,4- and beta-1,3 glucosidase | 249 H2O + Beta-1,3/1,4-glucan (Barley, n=1500, Glc beta1->3,4 Glc) → 250 Beta-1,3/1,4-glucan (Barley, n=6, Glc beta1->3,4 Glc) | extracellular space | - | WP_093144979.1 | -
Glucan hydrolysis by beta-1,4- and beta-1,3 glucosidase | 309 H2O + Beta-1,3/1,4-glucan (Barley, n=1500, Glc beta1->3,4 Glc) → 180 Beta-1,3/1,4-glucan (Barley, n=4, Glc beta1->3,4 Glc) + 130 Beta-1,3/1,4-glucan (Barley, n=6, Glc beta1->3,4 Glc) | extracellular space | - | WP_093144979.1 | -
Glucan hydrolysis by beta-1,4- and beta-1,3 glucosidase | 374 H2O + Beta-1,3/1,4-glucan (Barley, n=1500, Glc beta1->3,4 Glc) → 375 Beta-1,3/1,4-glucan (Barley, n=4, Glc beta1->3,4 Glc) | extracellular space | - | WP_093144979.1 | -